Organism: Delftia lacustris. Proteins placed by automatic annotation (unreviewed entries).

Sub-pathway: L-threonine from L-aspartate
Step 1 of 5: aspartate kinase (EC 2.7.2.4). Genes: I6G47_11655 (A0A1H3S101)
  L-aspartate + ATP = 4-phospho-L-aspartate + ADP [RHEA:23776]
Step 2 of 5: aspartate-semialdehyde dehydrogenase (EC 1.2.1.11). Genes: asd (I6G47_29825, A0A7T2YT46)
  L-aspartate 4-semialdehyde + phosphate + NADP(+) = 4-phospho-L-aspartate + NADPH + H(+) [RHEA:24284]
Step 4 of 5: homoserine kinase (EC 2.7.1.39). Genes: thrB (I6G47_29275, A0A1H3GW29)
  L-homoserine + ATP = O-phospho-L-homoserine + ADP + H(+) [RHEA:13985]

Not placed at a step:
Other members. Genes: I6G47_29925 (A0A1H3GMJ7)

Pathway: L-threonine biosynthesis (amino-acid biosynthesis) in Delftia lacustris.
